RNA processing > pre-mRNA splicing > U2-type-intron-specific major spliceosome > U4/U6 U5 small nuclear ribonucleoprotein particle (snRNP) > protein factor (snRNP27)
Secale cereale, MapMan bin assignment (PLAZA 5.0)

Identifier: 16.2.1.5.1
Parent bin: RNA processing > pre-mRNA splicing > U2-type-intron-specific major spliceosome > U4/U6 U5 small nuclear ribonucleoprotein particle (snRNP)

Genes assigned to this bin (1):
- GWHGASIY033762
